GTF2IRD1
Organism: Homo sapiens

Predicted complexes listed under this subunit:
KRCC1, ZNF586, GTF2IRD1 [hu.MAP3]
GTF2IRD2B, GTF2IRD2, GTF2IRD1 [hu.MAP]
ULK3, KRCC1, ZNF586, GTF2IRD1 [hu.MAP3]